Pathway: Nitrogen metabolism - Paludibacterium flexuosum
KEGG pathway pflx00910
Organism: Paludibacterium flexuosum (Prokaryotes > Bacteria > Betaproteobacteria > Paludibacterium)
Projected from a reference pathway through KEGG orthologs, so not all of it need apply to this organism.
Only part of this genome's gene assignments is listed here.
Class: Metabolism > Energy metabolism

[Reactions]
  L-Glutamate <=> Ammonia. L-Glutamate + NADP+ + H2O <=> 2-Oxoglutarate + Ammonia + NADPH + H+ (R00248, EC 1.4.1.13). Catalysed by glutamate synthase (NADPH) large chain: gltB (THUN1379_27750).
  L-Glutamine => L-Glutamate. 2 L-Glutamate + NADP+ <=> L-Glutamine + 2-Oxoglutarate + NADPH + H+ (R00114, EC 1.4.1.13). Catalysed by glutamate synthase (NADPH) large chain: gltB.
